Porphyrin metabolism - Cyanobacterium endosymbiont of Rhopalodia gibberula
KEGG pathway cer00860
Organism: Cyanobacterium endosymbiont of Rhopalodia gibberula (Prokaryotes > Bacteria > Cyanobacteriota > unclassified Cyanobacteria)
Projected from a reference pathway through KEGG orthologs, so not all of it need apply to this organism.
Class: Metabolism > Metabolism of cofactors and vitamins

Heme biosynthesis, plants and bacteria, glutamate => heme (module M00121, complete in this genome)
1. L-Glutamate => L-Glutamyl-tRNA(Glu). tRNA(Glu) + L-Glutamate + ATP <=> L-Glutamyl-tRNA(Glu) + Diphosphate + AMP (R05578, EC 6.1.1.17). Catalysed by glutamyl-tRNA synthetase: gltX (RGRSB_0773).
2. L-Glutamyl-tRNA(Glu) => (S)-4-Amino-5-oxopentanoate. L-Glutamyl-tRNA(Glu) + NADPH + H+ <=> (S)-4-Amino-5-oxopentanoate + tRNA(Glu) + NADP+ (R04109, EC 1.2.1.70). Catalysed by glutamyl-tRNA reductase: hemA (RGRSB_1955).
3. (S)-4-Amino-5-oxopentanoate => 5-Aminolevulinate. 5-Aminolevulinate <=> (S)-4-Amino-5-oxopentanoate (R02272, EC 5.4.3.8). Catalysed by glutamate-1-semialdehyde 2,1-aminomutase: hemL (RGRSB_0692).
4. 5-Aminolevulinate => Porphobilinogen. 2 5-Aminolevulinate <=> Porphobilinogen + 2 H2O (R00036, EC 4.2.1.24). Catalysed by porphobilinogen synthase: hemB (RGRSB_0993).
5. Porphobilinogen => Hydroxymethylbilane. 4 Porphobilinogen + H2O <=> Hydroxymethylbilane + 4 Ammonia (R00084, EC 2.5.1.61). Catalysed by hydroxymethylbilane synthase: hemC (RGRSB_0716).
6. Hydroxymethylbilane => Uroporphyrinogen III. Hydroxymethylbilane <=> Uroporphyrinogen III + H2O (R03165, EC 4.2.1.75). Catalysed by uroporphyrinogen III methyltransferase / synthase: hemD (RGRSB_0619).
7. Uroporphyrinogen III => Coproporphyrinogen III. Uroporphyrinogen III <=> Coproporphyrinogen III + 4 CO2 (R03197, EC 4.1.1.37). Catalysed by uroporphyrinogen decarboxylase: hemE (RGRSB_1772).
8. Coproporphyrinogen III => Protoporphyrinogen IX. Coproporphyrinogen III + Oxygen <=> Protoporphyrinogen IX + 2 CO2 + 2 H2O (R03220, EC 1.3.3.3). Catalysed by coproporphyrinogen III oxidase: hemF (RGRSB_0717). Alternatively: Coproporphyrinogen III + 2 S-Adenosyl-L-methionine <=> Protoporphyrinogen IX + 2 CO2 + 2 L-Methionine + 2 5'-Deoxyadenosine (R06895, EC 1.3.98.3). Catalysed by oxygen-independent coproporphyrinogen III oxidase: hemN (RGRSB_0105).
9. Protoporphyrinogen IX => Protoporphyrin. Protoporphyrinogen IX + 3 Acceptor <=> Protoporphyrin + 3 Reduced acceptor (R12605, EC 1.3.99.-). Catalysed by protoporphyrinogen IX oxidase: RGRSB_1838.
10. Protoporphyrin => Heme. Protoporphyrin + Fe2+ <=> Heme + 2 H+ (R00310, EC 4.98.1.1). Catalysed by protoporphyrin/coproporphyrin ferrochelatase: hemH (RGRSB_0066).

Cobalamin biosynthesis, anaerobic, uroporphyrinogen III => sirohydrochlorin => cobyrinate a,c-diamide (module M00924, partly present)
1. Uroporphyrinogen III => Precorrin 2. 2 S-Adenosyl-L-methionine + Uroporphyrinogen III <=> 2 S-Adenosyl-L-homocysteine + Precorrin 2 (R03194, EC 2.1.1.107). Catalysed by uroporphyrin-III C-methyltransferase: cobA (RGRSB_1663); uroporphyrinogen III methyltransferase / synthase: hemD.
2. Precorrin 2 => Sirohydrochlorin. Reaction R03947. No gene is listed for this step.
3. Sirohydrochlorin => Cobalt-sirohydrochlorin. Sirohydrochlorin + Cobalt ion <=> Cobalt-sirohydrochlorin + 2 H+ (R05807, EC 4.99.1.3). Catalysed by sirohydrochlorin cobaltochelatase: RGRSB_0927, RGRSB_1664.
4. Cobalt-sirohydrochlorin => Cobalt-factor III. Cobalt-sirohydrochlorin + S-Adenosyl-L-methionine <=> Cobalt-factor III + S-Adenosyl-L-homocysteine (R05808, EC 2.1.1.151). Catalysed by precorrin-2/cobalt-factor-2 C20-methyltransferase: RGRSB_1319.
5. Cobalt-factor III => Cobalt-precorrin 4. S-Adenosyl-L-methionine + Cobalt-factor III + Reduced acceptor <=> S-Adenosyl-L-homocysteine + Cobalt-precorrin 4 + Acceptor (R11580, EC 2.1.1.272). Catalysed by cobalt-precorrin 5A hydrolase / cobalt-factor III methyltransferase / precorrin-3B C17-methyltransferase: RGRSB_0239.
6. Cobalt-precorrin 4 => Cobalt-precorrin 5A. Cobalt-precorrin 4 + S-Adenosyl-L-methionine <=> Cobalt-precorrin 5A + S-Adenosyl-L-homocysteine (R05810, EC 2.1.1.271). Catalysed by precorrin-4/cobalt-precorrin-4 C11-methyltransferase: RGRSB_1382.
7. Cobalt-precorrin 5A => Cobalt-precorrin 5B. Cobalt-precorrin 5A + H2O <=> Cobalt-precorrin 5B + Acetaldehyde (R07772, EC 3.7.1.12). Catalysed by cobalt-precorrin 5A hydrolase / cobalt-factor III methyltransferase / precorrin-3B C17-methyltransferase: RGRSB_0239.
8. Cobalt-precorrin 5B => Cobalt-precorrin 6. Cobalt-precorrin 5B + S-Adenosyl-L-methionine <=> Cobalt-precorrin 6 + S-Adenosyl-L-homocysteine (R07773, EC 2.1.1.195). Catalysed by cobalt-precorrin-5B (C1)-methyltransferase: cbiD (RGRSB_0526).
9. Cobalt-precorrin 6 => Cobalt-dihydro-precorrin 6. Cobalt-precorrin 6 + NADH + H+ <=> Cobalt-dihydro-precorrin 6 + NAD+ (R05812, EC 1.3.1.106). Catalysed by precorrin-6A/cobalt-precorrin-6A reductase: RGRSB_0024.
10. Cobalt-dihydro-precorrin 6 => Cobalt-precorrin 7. Cobalt-dihydro-precorrin 6 + S-Adenosyl-L-methionine <=> Cobalt-precorrin 7 + S-Adenosyl-L-homocysteine + CO2 (R07774, EC 2.1.1.196). Catalysed by precorrin-6B C5,15-methyltransferase / cobalt-precorrin-6B C5,C15-methyltransferase: RGRSB_0286; cobalt-precorrin-6B (C15)-methyltransferase: cbiT (RGRSB_0570).
11. Cobalt-precorrin 7 => Cobalt-precorrin 8. Cobalt-precorrin 7 + S-Adenosyl-L-methionine <=> Cobalt-precorrin 8 + S-Adenosyl-L-homocysteine (R07775, EC 2.1.1.289). Catalysed by precorrin-6B C5,15-methyltransferase / cobalt-precorrin-6B C5,C15-methyltransferase: RGRSB_0286.
12. Cobalt-precorrin 8 <=> Cobyrinate (R05814, EC 5.4.99.60). Catalysed by precorrin-8X/cobalt-precorrin-8 methylmutase: RGRSB_0287.
13. Cobyrinate => Cob(II)yrinate a,c diamide. Cobyrinate + 2 L-Glutamine + 2 ATP + 2 H2O <=> Cob(II)yrinate a,c diamide + 2 L-Glutamate + 2 ADP + 2 Orthophosphate (R05815, EC 6.3.5.11). Catalysed by cobyrinic acid a,c-diamide synthase: RGRSB_1235.

Cobalamin biosynthesis, aerobic, uroporphyrinogen III => precorrin 2 => cobyrinate a,c-diamide (module M00925, partly present)
1. Uroporphyrinogen III => Precorrin 2. Reaction R03194 (cobA, hemD), as in step 1 of module M00924.
2. Precorrin 2 => Precorrin 3A. S-Adenosyl-L-methionine + Precorrin 2 <=> S-Adenosyl-L-homocysteine + Precorrin 3A + H+ (R03948, EC 2.1.1.130). Catalysed by precorrin-2/cobalt-factor-2 C20-methyltransferase: RGRSB_1319.
3. Precorrin 3A => Precorrin 3B. Reaction R05217. No gene is listed for this step.
4. Precorrin 3B => Precorrin 4. S-Adenosyl-L-methionine + Precorrin 3B <=> S-Adenosyl-L-homocysteine + Precorrin 4 (R05180, EC 2.1.1.131). Catalysed by cobalt-precorrin 5A hydrolase / cobalt-factor III methyltransferase / precorrin-3B C17-methyltransferase: RGRSB_0239.
5. Precorrin 4 => Precorrin 5. S-Adenosyl-L-methionine + Precorrin 4 <=> S-Adenosyl-L-homocysteine + Precorrin 5 (R05181, EC 2.1.1.133). Catalysed by precorrin-4/cobalt-precorrin-4 C11-methyltransferase: RGRSB_1382.
6. Precorrin 5 => Precorrin 6X. Reaction R05219. No gene is listed for this step.
7. Precorrin 6X => Precorrin 6Y. Precorrin 6Y + NADP+ <=> Precorrin 6X + NADPH + H+ (R05150, EC 1.3.1.54). Catalysed by precorrin-6A/cobalt-precorrin-6A reductase: RGRSB_0024.
8. Precorrin 6Y => Precorrin 8X. 2 S-Adenosyl-L-methionine + Precorrin 6Y <=> 2 S-Adenosyl-L-homocysteine + Precorrin 8X + CO2 (R05149, EC 2.1.1.132). Catalysed by precorrin-6B C5,15-methyltransferase / cobalt-precorrin-6B C5,C15-methyltransferase: RGRSB_0286.
9. Precorrin 8X <=> Hydrogenobyrinate (R05177, EC 5.4.99.61). Catalysed by precorrin-8X/cobalt-precorrin-8 methylmutase: RGRSB_0287.
10. Hydrogenobyrinate => Hydrogenobyrinate a,c diamide. Hydrogenobyrinate + 2 L-Glutamine + 2 ATP + 2 H2O <=> Hydrogenobyrinate a,c diamide + 2 Orthophosphate + 2 L-Glutamate + 2 ADP (R05224, EC 6.3.5.9). Catalysed by cobyrinic acid a,c-diamide synthase: RGRSB_1235.
11. Hydrogenobyrinate a,c diamide => Cob(II)yrinate a,c diamide. Hydrogenobyrinate a,c diamide + Cobalt ion + ATP + H2O <=> Cob(II)yrinate a,c diamide + Orthophosphate + ADP + H+ (R05227, EC 6.6.1.2). Catalysed by cobaltochelatase CobN: RGRSB_1688.

Cobalamin biosynthesis, cobyrinate a,c-diamide => cobalamin (module M00122, partly present)
1. Cob(II)yrinate a,c diamide => Adenosyl cobyrinate a,c diamide. 2 ATP + 2 Cob(II)yrinate a,c diamide + [Reduced NADPH---hemoprotein reductase] <=> 2 Triphosphate + 2 Adenosyl cobyrinate a,c diamide + [Oxidized NADPH---hemoprotein reductase] (R12184, EC 2.5.1.17). Catalysed by cob(I)alamin adenosyltransferase: RGRSB_0768.
2. Adenosyl cobyrinate a,c diamide => Adenosyl cobyrinate hexaamide. Adenosyl cobyrinate a,c diamide + 4 L-Glutamine + 4 ATP + 4 H2O <=> Adenosyl cobyrinate hexaamide + 4 L-Glutamate + 4 Orthophosphate + 4 ADP (R05225, EC 6.3.5.10). Catalysed by adenosylcobyric acid synthase: RGRSB_0021.
3. Adenosyl cobyrinate hexaamide => Adenosyl cobinamide. ATP + Adenosyl cobyrinate hexaamide + (R)-1-Aminopropan-2-ol <=> ADP + Orthophosphate + Adenosyl cobinamide (R07302, EC 6.3.1.10). Catalysed by adenosylcobinamide-phosphate synthase: RGRSB_0765.
4. Adenosyl cobinamide => Adenosyl cobinamide phosphate. Adenosyl cobinamide + ATP <=> Adenosyl cobinamide phosphate + ADP (R05221, EC 2.7.1.156). Catalysed by adenosylcobinamide kinase / adenosylcobinamide-phosphate guanylyltransferase: cobU (RGRSB_1009). Alternatively: Adenosyl cobinamide + GTP <=> Adenosyl cobinamide phosphate + GDP (R06558, EC 2.7.1.156). Catalysed by adenosylcobinamide kinase / adenosylcobinamide-phosphate guanylyltransferase: cobU.
Alternative to steps 3-4: Adenosyl cobyrinate hexaamide => Adenosyl cobinamide phosphate. Adenosyl cobyrinate hexaamide + D-1-Aminopropan-2-ol O-phosphate + ATP <=> Adenosyl cobinamide phosphate + ADP + Orthophosphate (R06529, EC 6.3.1.10). Catalysed by adenosylcobinamide-phosphate synthase: RGRSB_0765.
5. Adenosyl cobinamide phosphate => Adenosine-GDP-cobinamide. Adenosyl cobinamide phosphate + GTP <=> Adenosine-GDP-cobinamide + Diphosphate (R05222, EC 2.7.7.62). Catalysed by adenosylcobinamide kinase / adenosylcobinamide-phosphate guanylyltransferase: cobU.
6. New starting compound: Dimethylbenzimidazole => N1-(5-Phospho-alpha-D-ribosyl)-5,6-dimethylbenzimidazole. Reaction R04148. No gene is listed for this step.
7. N1-(5-Phospho-alpha-D-ribosyl)-5,6-dimethylbenzimidazole => alpha-Ribazole. Reaction R04594. No gene is listed for this step.
8. Adenosine-GDP-cobinamide + alpha-Ribazole => Cobamide coenzyme. Cobamide coenzyme + GMP <=> Adenosine-GDP-cobinamide + alpha-Ribazole (R05223, EC 2.7.8.26). Catalysed by adenosylcobinamide-GDP ribazoletransferase: cobS (RGRSB_1399).

Further reactions
Coproporphyrin III => Fe-coproporphyrin III. Fe-coproporphyrin III + 2 H+ <=> Coproporphyrin III + Fe2+ (R11329, EC 4.99.1.9). Catalysed by protoporphyrin/coproporphyrin ferrochelatase: hemH.
Cob(I)yrinate a,c diamide => Adenosyl cobyrinate a,c diamide. Cob(I)yrinate a,c diamide + ATP <=> Adenosyl cobyrinate a,c diamide + Triphosphate (R05220, EC 2.5.1.17). Catalysed by cob(I)alamin adenosyltransferase: RGRSB_0768.
Uroporphyrinogen I => Coproporphyrinogen I. Uroporphyrinogen I <=> Coproporphyrinogen I + 4 CO2 (R04972, EC 4.1.1.37). Catalysed by uroporphyrinogen decarboxylase: hemE.
Protoporphyrin => Magnesium protoporphyrin. ATP + Protoporphyrin + Magnesium cation + H2O <=> ADP + Orthophosphate + Magnesium protoporphyrin + 2 H+ (R03877, EC 6.6.1.1). Catalysed by magnesium chelatase subunit H: RGRSB_0428; magnesium chelatase subunit D: RGRSB_0687; magnesium chelatase subunit I: RGRSB_0198.
Magnesium protoporphyrin => Magnesium protoporphyrin monomethyl ester. S-Adenosyl-L-methionine + Magnesium protoporphyrin <=> S-Adenosyl-L-homocysteine + Magnesium protoporphyrin monomethyl ester (R04237, EC 2.1.1.11). Catalysed by magnesium-protoporphyrin O-methyltransferase: RGRSB_1609.
Magnesium protoporphyrin monomethyl ester => 13(1)-Hydroxy-magnesium-protoporphyrin IX 13-monomethyl ester. Magnesium protoporphyrin monomethyl ester + NADPH + H+ + Oxygen <=> 13(1)-Hydroxy-magnesium-protoporphyrin IX 13-monomethyl ester + NADP+ + H2O (R06265, EC 1.14.13.81). Catalysed by magnesium-protoporphyrin IX monomethyl ester (oxidative) cyclase: RGRSB_0189.
13(1)-Hydroxy-magnesium-protoporphyrin IX 13-monomethyl ester => 13(1)-Oxo-magnesium-protoporphyrin IX 13-monomethyl ester. 13(1)-Hydroxy-magnesium-protoporphyrin IX 13-monomethyl ester + NADPH + H+ + Oxygen <=> 13(1)-Oxo-magnesium-protoporphyrin IX 13-monomethyl ester + NADP+ + 2 H2O (R06266, EC 1.14.13.81). Catalysed by magnesium-protoporphyrin IX monomethyl ester (oxidative) cyclase: RGRSB_0189.
13(1)-Oxo-magnesium-protoporphyrin IX 13-monomethyl ester => Divinylprotochlorophyllide. 13(1)-Oxo-magnesium-protoporphyrin IX 13-monomethyl ester + NADPH + H+ + Oxygen <=> Divinylprotochlorophyllide + NADP+ + 2 H2O (R06267, EC 1.14.13.81). Catalysed by magnesium-protoporphyrin IX monomethyl ester (oxidative) cyclase: RGRSB_0189.
Chlorophyllide => Chlorophyll a. Chlorophyllide + Phytyl diphosphate <=> Chlorophyll a + Diphosphate (R06284, EC 2.5.1.62). Catalysed by chlorophyll/bacteriochlorophyll a synthase: RGRSB_1655.
Bacteriochlorophyllide b => Geranylgeranyl bacteriochlorophyllide b. Bacteriochlorophyllide b + Geranylgeranyl diphosphate <=> Geranylgeranyl bacteriochlorophyllide b + Diphosphate (R11517, EC 2.5.1.133). Catalysed by chlorophyll/bacteriochlorophyll a synthase: RGRSB_1655.
Bacteriochlorophyllide a => Geranylgeranyl bacteriochlorophyllide a. Geranylgeranyl diphosphate + Bacteriochlorophyllide a <=> Geranylgeranyl bacteriochlorophyllide a + Diphosphate (R11514, EC 2.5.1.133). Catalysed by chlorophyll/bacteriochlorophyll a synthase: RGRSB_1655.
Chlorophyllide b => Chlorophyll b. Chlorophyllide b + Phytyl diphosphate <=> Chlorophyll b + Diphosphate (R09067, EC 2.5.1.62). Catalysed by chlorophyll/bacteriochlorophyll a synthase: RGRSB_1655.
Protochlorophyllide => Chlorophyllide. Chlorophyllide + Oxidized ferredoxin + 2 ADP + 2 Orthophosphate <=> Protochlorophyllide + Reduced ferredoxin + 2 ATP + 2 H2O (R06282, EC 1.3.7.7). Catalysed by light-independent protochlorophyllide reductase subunit L: chlL (RGRSB_0504); light-independent protochlorophyllide reductase subunit N: RGRSB_0505; light-independent protochlorophyllide reductase subunit B: RGRSB_0739.
Fe2+ => Fe3+. Oxygen + 4 Fe2+ + 4 H+ <=> 4 Fe3+ + 2 H2O (R00078, EC 1.16.3.1). Catalysed by bacterioferritin: RGRSB_0308.
Biliverdin => Bilirubin. Bilirubin + NAD+ <=> Biliverdin + NADH + H+ (R02391, EC 1.3.1.24). Catalysed by biliverdin reductase: bvdR (RGRSB_0875).
Biliverdin => Bilirubin. Bilirubin + NADP+ <=> Biliverdin + NADPH + H+ (R02393, EC 1.3.1.24). Catalysed by biliverdin reductase: bvdR.
Biliverdin => (3Z)-Phycocyanobilin. Biliverdin + 4 Reduced ferredoxin <=> (3Z)-Phycocyanobilin + 4 Oxidized ferredoxin (R05817, EC 1.3.7.5). Catalysed by phycocyanobilin:ferredoxin oxidoreductase: RGRSB_1795.
Heme => Heme O. Heme + H2O + trans,trans-Farnesyl diphosphate <=> Heme O + Diphosphate (R07411, EC 2.5.1.141). Catalysed by heme o synthase: ctaB (RGRSB_1245).
Heme O => Heme A. Heme O + H2O + 2 Acceptor <=> Heme A + 2 Reduced acceptor (R07412, EC 1.17.99.9). Catalysed by heme a synthase: RGRSB_1246.
Cob(I)alamin => Cobamide coenzyme. ATP + Cob(I)alamin <=> Triphosphate + Cobamide coenzyme (R01492, EC 2.5.1.17). Catalysed by cob(I)alamin adenosyltransferase: RGRSB_0768.
Cobinamide => Adenosyl cobinamide. ATP + Cobinamide <=> Triphosphate + Adenosyl cobinamide (R07268, EC 2.5.1.17). Catalysed by cob(I)alamin adenosyltransferase: RGRSB_0768.

Modules complete in this genome
Heme biosynthesis, plants and bacteria, glutamate => heme (M00121)
